Methionine biosynthesis in Desulfocurvibacter africanus sub africanus Walvis Bay

Genome GCF_000212675.2 (Thermodesulfobacteriota); 4 of 10 orthologous groups present.

- ThrA, Homoserine dehydrogenase (COG0460; EC 1.1.1.3): DESAF_RS13310 (WP_014260671.1, 429 aa)
  (1) L-homoserine + NAD(+) = L-aspartate 4-semialdehyde + NADH + H(+). (2) L-homoserine + NADP(+) = L-aspartate 4-semialdehyde + NADPH + H(+)
- MetH1, Methionine synthase I (cobalamin-dependent), methyltransferase domain (COG0646; EC 2.1.1.13): DESAF_RS10530 (WP_014260171.1, 802 aa)
  (6S)-5-methyl-5,6,7,8-tetrahydrofolate + L-homocysteine = (6S)-5,6,7,8-tetrahydrofolate + L-methionine
- MetH2, Methionine synthase I, cobalamin-binding domain (COG1410; EC 2.1.1.13): DESAF_RS10530 (WP_014260171.1, 802 aa)
  (6S)-5-methyl-5,6,7,8-tetrahydrofolate + L-homocysteine = (6S)-5,6,7,8-tetrahydrofolate + L-methionine
- MetK, S-adenosylmethionine synthetase (COG0192; EC 2.5.1.6): DESAF_RS05705 (WP_027368469.1, 389 aa)
  L-methionine + ATP + H2O = S-adenosyl-L-methionine + phosphate + diphosphate
Not found in this genome: MetA (COG1897), MetC (COG0626), MET2 (COG2021), MET17 (COG2873), MetE (COG0620), MetK2 (COG1812)
